Organism: Aquilegia oxysepala
Source: MapMan bin assignment (PLAZA 5.0)

Genes assigned to this bin (1):
- Aqoxy2G04021

MapMan bin: Cell cycle organisation > DNA replication > preinitiation > origin recognition complex > component ORC5
Identifier: 13.2.1.1.5
Parent bin: Cell cycle organisation > DNA replication > preinitiation > origin recognition complex
